Lipopolysaccharide biosynthesis in Pseudodesulfovibrio hydrargyri

Class: Bacterial outer membrane biogenesis. Proteins placed by automatic annotation (unreviewed entries).

Member: 3-deoxy-8-phosphooctulonate synthase (EC 2.5.1.55). Genes: kdsA (BerOc1_00061, A0A1J5NEG8)
  D-arabinose 5-phosphate + phosphoenolpyruvate + H2O = 3-deoxy-alpha-D-manno-2-octulosonate-8-phosphate + phosphate [RHEA:14053]
